1,6-anhydro-N-acetylmuramate degradation in Paenibacillus hemerocallicola

Class: Amino-sugar metabolism. Proteins placed by automatic annotation (unreviewed entries).

Member: anhydro-N-acetylmuramic acid kinase (EC 2.7.1.170). Genes: anmK (FE784_08635, A0A5C4TCG4)
  1,6-anhydro-N-acetyl-beta-muramate + ATP + H2O = N-acetyl-D-muramate 6-phosphate + ADP + H(+) [RHEA:24952]
